Monobactam biosynthesis - Shewanella vesiculosa
KEGG pathway svm00261
Organism: Shewanella vesiculosa (Prokaryotes > Bacteria > other Gammaproteobacteria > Shewanella)
Derived from the reference map by orthology, which does not show that the pathway is active here.
Only part of this genome's gene assignments is listed here.
Class: Metabolism > Biosynthesis of other secondary metabolites

Monobactams are beta-lactam antibiotics containing a monocyclic beta-lactam nucleus, which is structurally different from penicillin and cephalosporin core structures with another fused ring. This diagram shows biosynthesis of nocardicin A, a naturally occurring monobactam, via the pentapeptide formed by condensation of L-4-hydroxyphenylglycine (L-pHPG), L-arginine and L-serine. Other naturally occurring monobactams are also shown but the biosynthetic pathway is not yet fully characterized. Sulfazecin and other 3-aminomonobactamic acid derivatives are derived from serine or threonine, and tabtoxinine-beta-lactam is a phytotoxin. Aztreonam, a synthetic monobactam originally isolated as SQ 26,180 from Chromobacterium violaceum, is the first clinically used monobactam.

Reactions
L-Aspartate => 4-Phospho-L-aspartate. ATP + L-Aspartate <=> ADP + 4-Phospho-L-aspartate (R00480, EC 2.7.2.4). Catalysed by aspartate kinase: lysC (KDH10_002490).
Sulfate => Adenylyl sulfate. ATP + Sulfate <=> Diphosphate + Adenylyl sulfate (R00529, EC 2.7.7.4). Catalysed by sulfate adenylyltransferase subunit 1: cysN (KDH10_002337); sulfate adenylyltransferase subunit 2: cysD (KDH10_002338).
(2S,4S)-4-Hydroxy-2,3,4,5-tetrahydrodipicolinate => 2,3,4,5-Tetrahydrodipicolinate. 2,3,4,5-Tetrahydrodipicolinate + NAD+ + H2O <=> (2S,4S)-4-Hydroxy-2,3,4,5-tetrahydrodipicolinate + NADH + H+ (R04198, EC 1.17.1.8). Catalysed by 4-hydroxy-tetrahydrodipicolinate reductase: dapB (KDH10_001998).
(2S,4S)-4-Hydroxy-2,3,4,5-tetrahydrodipicolinate => 2,3,4,5-Tetrahydrodipicolinate. 2,3,4,5-Tetrahydrodipicolinate + NADP+ + H2O <=> (2S,4S)-4-Hydroxy-2,3,4,5-tetrahydrodipicolinate + NADPH + H+ (R04199, EC 1.17.1.8). Catalysed by 4-hydroxy-tetrahydrodipicolinate reductase: dapB.

Other genes on the map
KDH10_001473: aspartate-semialdehyde dehydrogenase [K00133; EC 1.2.1.11]
